Organism: Mesoplasma tabanidae. Proteins placed by automatic annotation (unreviewed entries).

Sub-pathway: CDP-diacylglycerol from sn-glycerol 3-phosphate
Step 3 of 3: phosphatidate cytidylyltransferase (EC 2.7.7.41). Genes: cdsA (MTABA_v1c03000, A0A2K8P6Y9)
  a 1,2-diacyl-sn-glycero-3-phosphate + CTP + H(+) = a CDP-1,2-diacyl-sn-glycerol + diphosphate [RHEA:16229]

Pathway: CDP-diacylglycerol biosynthesis (phospholipid metabolism) in Mesoplasma tabanidae.
